Organism: Halobacterium bonnevillei. Proteins placed by automatic annotation (unreviewed entries).

Member: 7-carboxy-7-deazaguanine synthase (EC 4.3.99.3). Genes: queE (GRX66_12655, A0A6B0SI17)
  6-carboxy-5,6,7,8-tetrahydropterin + H(+) = 7-carboxy-7-carbaguanine + NH4(+) [RHEA:27974]
Member: 7-cyano-7-deazaguanine synthase (EC 6.3.4.20). Genes: queC (GRX66_12665, A0A6B0SLQ2)
  7-carboxy-7-carbaguanine + NH4(+) + 2 ATP = 7-cyano-7-carbaguanine + 2 AMP + 2 diphosphate + 2 H(+) [RHEA:27982]

Pathway: 7-cyano-7-deazaguanine biosynthesis (purine metabolism) in Halobacterium bonnevillei.
